Organism: Solanum lycopersicum
Source: MapMan bin assignment (MapMan store resource 539)

TRNA karyopherin (1):
- Solyc03g122370

SnRNA karyopherin (1):
LOC101250741

MapMan bin: RNA processing > RNA export > receptor-mediated nuclear transport > nuclear transport receptor activities
Identifier: 16.3.1.1
Parent bin: RNA processing > RNA export > receptor-mediated nuclear transport
Child terms with annotated genes: RNA processing > RNA export > receptor-mediated nuclear transport > nuclear transport receptor activities > tRNA export karyopherin (XPOT) (1); RNA processing > RNA export > receptor-mediated nuclear transport > nuclear transport receptor activities > snRNA transport karyopherin (XPO5) (1)
